DNA replication in Kribbella voronezhensis

Class: Genetic information processing. Proteins placed by automatic annotation (unreviewed entries).

Member: ribonucleoside-diphosphate reductase (EC 1.17.4.1). Genes: EV138_7310 (A0A4R7ST36), EV138_7311 (A0A4R7STA8)
  a 2'-deoxyribonucleoside 5'-diphosphate + [thioredoxin]-disulfide + H2O = a ribonucleoside 5'-diphosphate + [thioredoxin]-dithiol [RHEA:23252]
